A KEGG organism pathway
Organism: Nitrosopumilus zosterae (Prokaryotes > Archaea > Nitrososphaerota > Nitrosopumilus)
Derived from the reference map by orthology, which does not show that the pathway is active here.

## Reaction sequence 1
1. D-Fructose 6-phosphate <=> D-Mannose 6-phosphate. D-Mannose 6-phosphate <=> D-Fructose 6-phosphate (R00772, EC 5.3.1.8). Catalysed by mannose-6-phosphate isomerase: NZOSNM25_001671; glucose/mannose-6-phosphate isomerase: NZOSNM25_001937.
2. D-Mannose 6-phosphate <=> D-Mannose 1-phosphate (R01818, EC 5.4.2.8). Catalysed by phosphomannomutase / phosphoglucomutase: NZOSNM25_001844.
3. D-Mannose 1-phosphate => GDP-mannose. GTP + D-Mannose 1-phosphate <=> Diphosphate + GDP-mannose (R00885, EC 2.7.7.13). Catalysed by mannose-1-phosphate guanylyltransferase: NZOSNM25_001472, NZOSNM25_001596.

## Further reactions
- GDP-mannose => GDP-4-dehydro-6-deoxy-D-mannose. GDP-mannose <=> GDP-4-dehydro-6-deoxy-D-mannose + H2O (R00888, EC 4.2.1.47). Catalysed by GDPmannose 4,6-dehydratase: NZOSNM25_001959.
- D-Fructose => D-Fructose 6-phosphate. ATP + D-Fructose <=> ADP + D-Fructose 6-phosphate (R00760, EC 2.7.1.4). Catalysed by fructokinase: NZOSNM25_000210.
- D-Fructose 1,6-bisphosphate => D-Fructose 6-phosphate. D-Fructose 1,6-bisphosphate + H2O <=> D-Fructose 6-phosphate + Orthophosphate (R00762, EC 3.1.3.11). Catalysed by fructose 1,6-bisphosphate aldolase/phosphatase: NZOSNM25_000839.
- D-Fructose 1,6-bisphosphate <=> D-Glyceraldehyde 3-phosphate. D-Fructose 1,6-bisphosphate <=> Glycerone phosphate + D-Glyceraldehyde 3-phosphate (R01068, EC 4.1.2.13). Catalysed by fructose 1,6-bisphosphate aldolase/phosphatase: NZOSNM25_000839; fructose-bisphosphate aldolase / 2-amino-3,7-dideoxy-D-threo-hept-6-ulosonate synthase: NZOSNM25_001459.
- D-Glyceraldehyde 3-phosphate <=> Glycerone phosphate (R01015, EC 5.3.1.1). Catalysed by triosephosphate isomerase (TIM): NZOSNM25_000930.
- D-Fructose 1-phosphate <=> Glycerone phosphate + D-Glyceraldehyde (R02568, EC 4.1.2.13). Catalysed by fructose 1,6-bisphosphate aldolase/phosphatase: NZOSNM25_000839; fructose-bisphosphate aldolase / 2-amino-3,7-dideoxy-D-threo-hept-6-ulosonate synthase: NZOSNM25_001459.
- D-Sorbitol <=> D-Fructose. D-Sorbitol + NAD+ <=> D-Fructose + NADH + H+ (R00875, EC 1.1.1.14). Catalysed by L-iditol 2-dehydrogenase: NZOSNM25_000801.

The pathway described above: Fructose and mannose metabolism - Nitrosopumilus zosterae
KEGG pathway nzt00051
Class: Metabolism > Carbohydrate metabolism

## Modules complete in this genome
- GDP-Man biosynthesis, Fru-6P => GDP-Man (M01000)
